# Protein homeostasis > ubiquitin-proteasome system > ubiquitin-fold protein conjugation > ubiquitin conjugation (ubiquitylation) > ubiquitin-ligase E3 activities > RING-domain E3 ligase activities > E3 ubiquitin ligase (LOG2/LUL)

Organism: Lactuca sativa
Source: MapMan bin assignment (PLAZA 5.0)

Genes assigned to this bin (4):
Lsat_1_v5_gn_2_108781, Lsat_1_v5_gn_5_76001, Lsat_1_v5_gn_6_30461, Lsat_1_v5_gn_8_131680

Identifier: 19.2.2.1.4.3.10
Parent bin: Protein homeostasis > ubiquitin-proteasome system > ubiquitin-fold protein conjugation > ubiquitin conjugation (ubiquitylation) > ubiquitin-ligase E3 activities > RING-domain E3 ligase activities
